Glycogen biosynthesis in Aspergillus campestris IBT 28561

Class: Glycan biosynthesis. Proteins placed by automatic annotation (unreviewed entries).

Member: glycogen(starch) synthase (EC 2.4.1.11). Genes: P168DRAFT_237606 (A0A2I1D1N5)
  [(1->4)-alpha-D-glucosyl](n) + UDP-alpha-D-glucose = [(1->4)-alpha-D-glucosyl](n+1) + UDP + H(+) [RHEA:18549]
Other members. Genes: P168DRAFT_263029 (A0A2I1DFI7), P168DRAFT_247525 (A0A2I1DGK3)
